Organism: Alkanindiges hydrocarboniclasticus. Proteins placed by automatic annotation (unreviewed entries).

Sub-pathway: isopentenyl diphosphate from 1-deoxy-D-xylulose 5-phosphate
Step 1 of 6: 1-deoxy-D-xylulose-5-phosphate reductoisomerase (EC 1.1.1.267). Genes: dxr (BKE30_12020, A0A1S8CT63)
  2-C-methyl-D-erythritol 4-phosphate + NADP(+) = 1-deoxy-D-xylulose 5-phosphate + NADPH + H(+) [RHEA:13717]
Step 2 of 6: 2-C-methyl-D-erythritol 4-phosphate cytidylyltransferase (EC 2.7.7.60). Genes: ispD (BKE30_11610, A0A1S8CRP9)
  2-C-methyl-D-erythritol 4-phosphate + CTP + H(+) = 4-CDP-2-C-methyl-D-erythritol + diphosphate [RHEA:13429]
Step 3 of 6: 4-(cytidine 5'-diphospho)-2-C-methyl-D-erythritol kinase (EC 2.7.1.148). Genes: ispE (BKE30_10200, A0A1S8CV11)
  4-CDP-2-C-methyl-D-erythritol + ATP = 4-CDP-2-C-methyl-D-erythritol 2-phosphate + ADP + H(+) [RHEA:18437]
Step 4 of 6: 2-C-methyl-D-erythritol 2,4-cyclodiphosphate synthase (EC 4.6.1.12). Genes: ispF (BKE30_11600, A0A1S8CTK5)
  4-CDP-2-C-methyl-D-erythritol 2-phosphate = 2-C-methyl-D-erythritol 2,4-cyclic diphosphate + CMP [RHEA:23864]
Step 5 of 6: (E)-4-hydroxy-3-methylbut-2-enyl-diphosphate synthase (flavodoxin) (EC 1.17.7.3). Genes: ispG (BKE30_10380, A0A1S8CST4)
  (2E)-4-hydroxy-3-methylbut-2-enyl diphosphate + oxidized [flavodoxin] + H2O + 2 H(+) = 2-C-methyl-D-erythritol 2,4-cyclic diphosphate + reduced [flavodoxin] [RHEA:43604]
Step 6 of 6: 4-hydroxy-3-methylbut-2-enyl diphosphate reductase (EC 1.17.7.4). Genes: ispH (BKE30_01385, A0A1S8CXU0)
  dimethylallyl diphosphate + 2 oxidized [2Fe-2S]-[ferredoxin] + H2O = (2E)-4-hydroxy-3-methylbut-2-enyl diphosphate + 2 reduced [2Fe-2S]-[ferredoxin] + 2 H(+) [RHEA:24825]
  isopentenyl diphosphate + 2 oxidized [2Fe-2S]-[ferredoxin] + H2O = (2E)-4-hydroxy-3-methylbut-2-enyl diphosphate + 2 reduced [2Fe-2S]-[ferredoxin] + 2 H(+) [RHEA:24488]

Pathway: isopentenyl diphosphate biosynthesis via DXP pathway (isoprenoid biosynthesis) in Alkanindiges hydrocarboniclasticus.
